Pathway: Porphyrin metabolism - Candidatus Lucifugimonas marina
KEGG pathway lmaj00860
Organism: Candidatus Lucifugimonas marina (Prokaryotes > Bacteria > Chloroflexota > Lucifugimonas)
The steps and any description are KEGG's general ones. This genome's genes are matched to them by orthology.
Only part of this genome's gene assignments is listed here.
Class: Metabolism > Metabolism of cofactors and vitamins

Porphyrins are a group of chemical compounds with the backbone ring structure consisting of four linked pyrrole units. Metal complexes of porphyrins, as well as those of corrinoids with the one-carbon shorter ring structure, play important biological roles. They include iron-containing heme, magnesium-containing chlorophyll, nickel-containing coenzyme F430 and cobalt-containing cobamide (such as vitamin B12 coenzyme) as shown in this map.

Heme biosynthesis, archaea, siroheme => heme (module M00847, complete in this genome):
(1) Siroheme => 12,18-Didecarboxysiroheme. Reaction R12000.
(2) 12,18-Didecarboxysiroheme <=> Fe-coproporphyrin III (R12001). Catalysed by Fe-coproporphyrin III synthase: GKN94_05835.
(3) Fe-coproporphyrin III => Heme. Fe-coproporphyrin III + 2 S-Adenosyl-L-methionine <=> Heme + 2 CO2 + 2 5'-Deoxyadenosine + 2 L-Methionine (R12002, EC 1.3.98.6). Catalysed by AdoMet-dependent heme synthase: GKN94_05840.

Siroheme biosynthesis, glutamyl-tRNA => siroheme (module M00846, partly present):
(1) L-Glutamyl-tRNA(Glu) => (S)-4-Amino-5-oxopentanoate. Reaction R04109.
(2) (S)-4-Amino-5-oxopentanoate => 5-Aminolevulinate. Reaction R02272.
(3) 5-Aminolevulinate => Porphobilinogen. 2 5-Aminolevulinate <=> Porphobilinogen + 2 H2O (R00036, EC 4.2.1.24). Catalysed by porphobilinogen synthase: hemB (GKN94_10355).
(4) Porphobilinogen => Hydroxymethylbilane. 4 Porphobilinogen + H2O <=> Hydroxymethylbilane + 4 Ammonia (R00084, EC 2.5.1.61). Catalysed by hydroxymethylbilane synthase: hemC (GKN94_10345).
(5) Hydroxymethylbilane => Uroporphyrinogen III. Hydroxymethylbilane <=> Uroporphyrinogen III + H2O (R03165, EC 4.2.1.75). Catalysed by uroporphyrinogen III methyltransferase / synthase: cobA (GKN94_10350).
(6) Uroporphyrinogen III => Precorrin 2. 2 S-Adenosyl-L-methionine + Uroporphyrinogen III <=> 2 S-Adenosyl-L-homocysteine + Precorrin 2 (R03194, EC 2.1.1.107). Catalysed by uroporphyrinogen III methyltransferase / synthase: cobA.
(7) Precorrin 2 => Sirohydrochlorin. Reaction R03947.
(8) Sirohydrochlorin => Siroheme. Reaction R02864.

Further reactions:
Cobalt-factor III => Cobalt-precorrin 4. S-Adenosyl-L-methionine + Cobalt-factor III + Reduced acceptor <=> S-Adenosyl-L-homocysteine + Cobalt-precorrin 4 + Acceptor (R11580, EC 2.1.1.272). Catalysed by precorrin-3B C17-methyltransferase / cobalt-factor III methyltransferase: cobJ (GKN94_04565).
Precorrin 3B => Precorrin 4. S-Adenosyl-L-methionine + Precorrin 3B <=> S-Adenosyl-L-homocysteine + Precorrin 4 (R05180, EC 2.1.1.131). Catalysed by precorrin-3B C17-methyltransferase / cobalt-factor III methyltransferase: cobJ.
Cob(II)yrinate a,c diamide => Adenosyl cobyrinate a,c diamide. 2 ATP + 2 Cob(II)yrinate a,c diamide + [Reduced NADPH---hemoprotein reductase] <=> 2 Triphosphate + 2 Adenosyl cobyrinate a,c diamide + [Oxidized NADPH---hemoprotein reductase] (R12184, EC 2.5.1.17). Catalysed by cob(I)alamin adenosyltransferase: cobO (GKN94_01050).
Dimethylbenzimidazole => N1-(5-Phospho-alpha-D-ribosyl)-5,6-dimethylbenzimidazole. Nicotinate D-ribonucleotide + Dimethylbenzimidazole <=> Nicotinate + N1-(5-Phospho-alpha-D-ribosyl)-5,6-dimethylbenzimidazole + H+ (R04148, EC 2.4.2.21). Catalysed by nicotinate-nucleotide--dimethylbenzimidazole phosphoribosyltransferase: cobT (GKN94_01045).
Adenosine-GDP-cobinamide + alpha-Ribazole => Cobamide coenzyme. Cobamide coenzyme + GMP <=> Adenosine-GDP-cobinamide + alpha-Ribazole (R05223, EC 2.7.8.26). Catalysed by adenosylcobinamide-GDP ribazoletransferase: cobS (GKN94_01040).
Cob(I)yrinate a,c diamide => Adenosyl cobyrinate a,c diamide. Cob(I)yrinate a,c diamide + ATP <=> Adenosyl cobyrinate a,c diamide + Triphosphate (R05220, EC 2.5.1.17). Catalysed by cob(I)alamin adenosyltransferase: cobO.
Cob(I)alamin => Cobamide coenzyme. ATP + Cob(I)alamin <=> Triphosphate + Cobamide coenzyme (R01492, EC 2.5.1.17). Catalysed by cob(I)alamin adenosyltransferase: cobO.
Cobinamide => Adenosyl cobinamide. ATP + Cobinamide <=> Triphosphate + Adenosyl cobinamide (R07268, EC 2.5.1.17). Catalysed by cob(I)alamin adenosyltransferase: cobO.

Modules complete in this genome:
Heme biosynthesis, archaea, siroheme => heme (M00847)
